# Cell wall organisation > cutin and suberin > cuticular lipid formation > alkane-forming pathway

Organism: Trochodendron aralioides
Source: MapMan bin assignment (PLAZA 5.0)

Cell wall organisation > cutin and suberin > cuticular lipid formation > alkane-forming pathway > CER1-CER3 alkane-forming complex (19):
TAR362G0206, TAR362G1227, TAR365G0410, TAR365G1257, TAR374G0170, TAR375G0617, TAR383G0260, TAR623G0776, TAR624G0642, TAR625G1065, TAR627G0959, TAR629G1388, TAR629G1952, TAR633G2640, TAR633G2746, TAR633G2775, TAR636G0709, TAR636G0812, TAR636G3491

Identifier: 21.9.1.7
Parent bin: Cell wall organisation > cutin and suberin > cuticular lipid formation
Child terms with annotated genes: Cell wall organisation > cutin and suberin > cuticular lipid formation > alkane-forming pathway > CER1-CER3 alkane-forming complex (19)
